Nonribosomal peptide structures - Roseovarius faecimaris
KEGG pathway rom01054
Organism: Roseovarius faecimaris (Prokaryotes > Bacteria > Alphaproteobacteria > Roseovarius)
Derived from the reference map by orthology, which does not show that the pathway is active here.
Class: Metabolism > Metabolism of terpenoids and polyketides

Genes
- EI983_02815: amino acid racemase [K01779; EC 5.1.1.13]
